# Lipid metabolism > lipid degradation > phospholipase activities > phospholipase A1 activities > phosphatidylglycerol lipase (PLIP1)

Organism: Eucalyptus grandis
Source: MapMan bin assignment (PLAZA 5.0)

Genes assigned to this bin (2):
- LOC104442170 (phospholipase A1 PLIP1, chloroplastic)
- LOC104456712 (hypothetical protein)

Identifier: 5.7.2.1.3
Parent bin: Lipid metabolism > lipid degradation > phospholipase activities > phospholipase A1 activities
